FAD biosynthesis in Chloropsis hardwickii

Class: Cofactor biosynthesis. Proteins placed by automatic annotation (unreviewed entries).

Sub-pathway: FAD from FMN
Step 1 of 1: FAD synthase (EC 2.7.7.2). Genes: Flad1 (CHLHAR_R13040, A0A850UWR3)
  FMN + ATP + H(+) = FAD + diphosphate [RHEA:17237]
